Pathway: D-Amino acid metabolism - Cyanobacterium stanieri
KEGG pathway csn00470
Organism: Cyanobacterium stanieri (Prokaryotes > Bacteria > Cyanobacteriota > Cyanobacterium)
Genes are placed on KEGG's reference pathway by orthology. The organism may not use every step.
Class: Metabolism > Metabolism of other amino acids

[Reactions]
- L-Alanine <=> D-Alanine (R00401, EC 5.1.1.1). Catalysed by alanine racemase: Cyast_0017.
- D-Alanine => D-Alanyl-D-alanine. ATP + 2 D-Alanine <=> ADP + Orthophosphate + D-Alanyl-D-alanine (R01150, EC 6.3.2.4). Catalysed by D-alanine-D-alanine ligase: Cyast_1074.
- D-Glutamine => D-Glutamate. D-Glutamine + H2O <=> D-Glutamate + Ammonia (R01579, EC 3.5.1.2). Catalysed by phosphoribosylformylglycinamidine synthase subunit PurQ / glutaminase: Cyast_0947.
- D-Glutamate => UDP-N-acetylmuramoyl-L-alanyl-D-glutamate. ATP + UDP-N-acetylmuramoyl-L-alanine + D-Glutamate <=> ADP + Orthophosphate + UDP-N-acetylmuramoyl-L-alanyl-D-glutamate (R02783, EC 6.3.2.9). Catalysed by UDP-N-acetylmuramoylalanine--D-glutamate ligase: Cyast_2864.
- L-Glutamate <=> D-Glutamate (R00260, EC 5.1.1.3). Catalysed by glutamate racemase: Cyast_2501.
- LL-2,6-Diaminoheptanedioate <=> meso-2,6-Diaminoheptanedioate (R02735, EC 5.1.1.7). Catalysed by diaminopimelate epimerase: Cyast_2802.
- meso-2,6-Diaminoheptanedioate => L-Lysine. meso-2,6-Diaminoheptanedioate <=> L-Lysine + CO2 (R00451, EC 4.1.1.20). Catalysed by diaminopimelate decarboxylase: Cyast_0526.
